(S)-allantoin degradation in Aquamicrobium aerolatum DSM 21857

Class: Nitrogen metabolism. Proteins placed by automatic annotation (unreviewed entries).

Member: ureidoglycolate lyase (EC 4.3.2.3). Genes: allA (SAMN03080618_01794, A0A1I3ML89)
  (S)-ureidoglycolate = urea + glyoxylate [RHEA:11304]
